FAD biosynthesis in Pseudomonas cerasi

Class: Cofactor biosynthesis. Proteins placed by automatic annotation (unreviewed entries).

Sub-pathway: FAD from FMN
Step 1 of 1: FAD synthase (EC 2.7.7.2); riboflavin kinase (EC 2.7.1.26). Genes: ribF (PL963_00654, A0A193SLI0)
  FMN + ATP + H(+) = FAD + diphosphate [RHEA:17237]
  riboflavin + ATP = FMN + ADP + H(+) [RHEA:14357]
